AGORA2 Geobacillus stearothermophilus ATCC 7953: Purine catabolism
Organism: Geobacillus stearothermophilus ATCC 7953
8 reactions and 9 genes.
Reactions are grouped by the subsystem they have in other AGORA2 strains.

reaction | equation | compartment | EC | gene rule | PMID
5AIZCDC: 5aizc decarboxylase | 5-amino-1-(5-phospho-D-ribosyl)imidazole-4-carboxylate + H+ → 5-amino-1-(5-phospho-D-ribosyl)imidazole + CO2 | cytoplasm | 4.1.1.21 | (g.241233.CDS.2183 and g.241233.CDS.2130) or g.241233.CDS.2183 or g.241233.CDS.2130 | -
PUNP2: Purine-Nucleoside Phosphorylase (Deoxyadenosine) | 2-deoxyadenosine + phosphate ⇌ 2-Deoxy-D-ribose 1-phosphate + Adenine | cytoplasm | 2.4.2.1 | g.241233.CDS.2304 or g.241233.CDS.1433 | -
PUNP4: Purine-Nucleoside Phosphorylase (Deoxyguanosine) | Deoxyguanosine + phosphate ⇌ 2-Deoxy-D-ribose 1-phosphate + Guanine | cytoplasm | 2.4.2.1, 2.4.2.4 | g.241233.CDS.2304 or g.241233.CDS.1433 | -
PUNP6: Purine-Nucleoside Phosphorylase (Deoxyinosine) | Deoxyinosine + phosphate ⇌ 2-Deoxy-D-ribose 1-phosphate + Hypoxanthine | cytoplasm | 2.4.2.1, 2.4.2.4 | g.241233.CDS.2304 or g.241233.CDS.1433 | -
PUNP5: Purine-Nucleoside Phosphorylase (Inosine) | Inosine + phosphate ⇌ Hypoxanthine + alpha-D-Ribose 1-phosphate | cytoplasm | 2.4.2.1, 2.4.2.15 | g.241233.CDS.1433 or g.241233.CDS.2304 | -
PUNP3: Purine-Nucleoside Phosphorylase (Guanosine) | Guanosine + phosphate ⇌ Guanine + alpha-D-Ribose 1-phosphate | cytoplasm | 2.4.2.1, 2.4.2.15 | g.241233.CDS.1433 or g.241233.CDS.2304 | -
XPPT: xanthine phosphoribosyltransferase | 5-Phospho-alpha-D-ribose 1-diphosphate + Xanthine → Diphosphate + Xanthosine 5-phosphate | cytoplasm | 2.4.2.22, 2.4.2.8 | g.241233.CDS.499 or g.241233.CDS.1795 | -
r0502: Xanthine:NAD+ Oxidoreductase | H2O + NAD+ + Xanthine → H+ + NADH + Urate | cytoplasm | 1.17.1.4 | g.241233.CDS.157 and g.241233.CDS.63 and g.241233.CDS.908 | -

Genes: g.241233.CDS.2183, g.241233.CDS.2130, g.241233.CDS.2304, g.241233.CDS.1433, g.241233.CDS.499, g.241233.CDS.1795, g.241233.CDS.157, g.241233.CDS.63, g.241233.CDS.908